PanModel (Yeast-Species-GEMs, pan): Glycerophospholipid metabolism (part 5 of 5)
Organism: Saccharomyces cerevisiae S288C
572 reactions and 37 genes.

436. PS decarboxylase (1-16:1, 2-18:1), Golgi membrane (r_2477), EC 4.1.1.65
   H+ + phosphatidyl-L-serine (1-16:1, 2-18:1) → CO2 + phosphatidylethanolamine (1-16:1, 2-18:1)  (Golgi membrane)
   Genes: PSD2 [YGR170W]

437. PS decarboxylase (1-18:0, 2-18:1), Golgi membrane (r_2478), EC 4.1.1.65
   H+ + phosphatidyl-L-serine (1-18:0, 2-18:1) → CO2 + phosphatidylethanolamine (1-18:0, 2-18:1)  (Golgi membrane)
   Genes: PSD2 [YGR170W]

438. PS decarboxylase (1-18:1, 2-18:1), Golgi membrane (r_2479), EC 4.1.1.65
   H+ + phosphatidyl-L-serine (1-18:1, 2-18:1) → CO2 + phosphatidylethanolamine (1-18:1, 2-18:1)  (Golgi membrane)
   Genes: PSD2 [YGR170W]

439. PS decarboxylase (1-16:0, 2-16:1), vacuolar membrane (r_2480), EC 4.1.1.65
   phosphatidyl-L-serine (1-16:0, 2-16:1) + H+ → CO2 + phosphatidylethanolamine (1-16:0, 2-16:1)  (vacuolar membrane)
   Genes: PSD2 [YGR170W]

440. PS decarboxylase (1-16:1, 2-16:1), vacuolar membrane (r_2481), EC 4.1.1.65
   H+ + phosphatidyl-L-serine (1-16:1, 2-16:1) → CO2 + phosphatidylethanolamine (1-16:1, 2-16:1)  (vacuolar membrane)
   Genes: PSD2 [YGR170W]

441. PS decarboxylase (1-18:0, 2-16:1), vacuolar membrane (r_2482), EC 4.1.1.65
   H+ + phosphatidyl-L-serine (1-18:0, 2-16:1) → CO2 + phosphatidylethanolamine (1-18:0, 2-16:1)  (vacuolar membrane)
   Genes: PSD2 [YGR170W]

442. PS decarboxylase (1-18:1, 2-16:1), vacuolar membrane (r_2483), EC 4.1.1.65
   H+ + phosphatidyl-L-serine (1-18:1, 2-16:1) → CO2 + phosphatidylethanolamine (1-18:1, 2-16:1)  (vacuolar membrane)
   Genes: PSD2 [YGR170W]

443. PS decarboxylase (1-16:0, 2-18:1), vacuolar membrane (r_2484), EC 4.1.1.65
   H+ + phosphatidyl-L-serine (1-16:0, 2-18:1) → CO2 + phosphatidylethanolamine (1-16:0, 2-18:1)  (vacuolar membrane)
   Genes: PSD2 [YGR170W]

444. PS decarboxylase (1-16:1, 2-18:1), vacuolar membrane (r_2485), EC 4.1.1.65
   H+ + phosphatidyl-L-serine (1-16:1, 2-18:1) → CO2 + phosphatidylethanolamine (1-16:1, 2-18:1)  (vacuolar membrane)
   Genes: PSD2 [YGR170W]

445. PS decarboxylase (1-18:0, 2-18:1), vacuolar membrane (r_2486), EC 4.1.1.65
   H+ + phosphatidyl-L-serine (1-18:0, 2-18:1) → CO2 + phosphatidylethanolamine (1-18:0, 2-18:1)  (vacuolar membrane)
   Genes: PSD2 [YGR170W]

446. PS decarboxylase (1-18:1, 2-18:1), vacuolar membrane (r_2487), EC 4.1.1.65
   H+ + phosphatidyl-L-serine (1-18:1, 2-18:1) → CO2 + phosphatidylethanolamine (1-18:1, 2-18:1)  (vacuolar membrane)
   Genes: PSD2 [YGR170W]

447. PC phospholipase B (1-16:0, 2-16:1), cell envelope (r_3034), EC 3.1.1.5
   phosphatidylcholine (1-16:0, 2-16:1) + H2O → H+ + 1-acylglycerophosphocholine (16:0) + palmitoleate  (cell envelope)
   Genes: PLB2 [YMR006C]

448. LPC phospholipase B (16:0), cell envelope (r_3042), EC 3.1.1.5
   H2O + 1-acylglycerophosphocholine (16:0) → H+ + sn-glycero-3-phosphocholine + palmitate  (cell envelope)
   Genes: PLB2 [YMR006C]

449. PC phospholipase B (1-16:1, 2-16:1), cell envelope (r_3035), EC 3.1.1.5
   H2O + phosphatidylcholine (1-16:1, 2-16:1) → H+ + palmitoleate + 1-acylglycerophosphocholine (16:1)  (cell envelope)
   Genes: PLB2 [YMR006C]

450. LPC phospholipase B (16:1), cell envelope (r_3043), EC 3.1.1.5
   H2O + 1-acylglycerophosphocholine (16:1) → H+ + sn-glycero-3-phosphocholine + palmitoleate  (cell envelope)
   Genes: PLB2 [YMR006C]

451. PC phospholipase B (1-18:0, 2-16:1), cell envelope (r_3036), EC 3.1.1.5
   H2O + phosphatidylcholine (1-18:0, 2-16:1) → H+ + palmitoleate + 1-acylglycerophosphocholine (18:0)  (cell envelope)
   Genes: PLB2 [YMR006C]

452. LPC phospholipase B (18:0), cell envelope (r_3044), EC 3.1.1.5
   H2O + 1-acylglycerophosphocholine (18:0) → H+ + sn-glycero-3-phosphocholine + stearate  (cell envelope)
   Genes: PLB2 [YMR006C]

453. PC phospholipase B (1-18:1, 2-16:1), cell envelope (r_3037), EC 3.1.1.5
   H2O + phosphatidylcholine (1-18:1, 2-16:1) → H+ + palmitoleate + 1-acylglycerophosphocholine (18:1)  (cell envelope)
   Genes: PLB2 [YMR006C]

454. LPC phospholipase B (18:1), cell envelope (r_3045), EC 3.1.1.5
   H2O + 1-acylglycerophosphocholine (18:1) → H+ + sn-glycero-3-phosphocholine + oleate  (cell envelope)
   Genes: PLB2 [YMR006C]

455. PC phospholipase B (1-16:0, 2-18:1), cell envelope (r_3038), EC 3.1.1.5
   H2O + phosphatidylcholine (1-16:0, 2-18:1) → H+ + 1-acylglycerophosphocholine (16:0) + oleate  (cell envelope)
   Genes: PLB2 [YMR006C]

456. PC phospholipase B (1-16:1, 2-18:1), cell envelope (r_3039), EC 3.1.1.5
   H2O + phosphatidylcholine (1-16:1, 2-18:1) → H+ + 1-acylglycerophosphocholine (16:1) + oleate  (cell envelope)
   Genes: PLB2 [YMR006C]

457. PC phospholipase B (1-18:0, 2-18:1), cell envelope (r_3040), EC 3.1.1.5
   H2O + phosphatidylcholine (1-18:0, 2-18:1) → H+ + 1-acylglycerophosphocholine (18:0) + oleate  (cell envelope)
   Genes: PLB2 [YMR006C]

458. PC phospholipase B (1-18:1, 2-18:1), cell envelope (r_3041), EC 3.1.1.5
   H2O + phosphatidylcholine (1-18:1, 2-18:1) → H+ + 1-acylglycerophosphocholine (18:1) + oleate  (cell envelope)
   Genes: PLB2 [YMR006C]

459. PE phospholipase B (1-16:0, 2-16:1), cell envelope (r_3046), EC 3.1.1.5
   H2O + phosphatidylethanolamine (1-16:0, 2-16:1) → H+ + palmitoleate + 1-acylglycerophosphoethanolamine (16:0)  (cell envelope)
   Genes: PLB2 [YMR006C]

460. LPE phospholipase B (16:0), cell envelope (r_3054), EC 3.1.1.5
   H2O + 1-acylglycerophosphoethanolamine (16:0) → H+ + palmitate + sn-glycero-3-phosphoethanolamine  (cell envelope)
   Genes: PLB2 [YMR006C]

461. PE phospholipase B (1-16:1, 2-16:1), cell envelope (r_3047), EC 3.1.1.5
   H2O + phosphatidylethanolamine (1-16:1, 2-16:1) → H+ + palmitoleate + 1-acylglycerophosphoethanolamine (16:1)  (cell envelope)
   Genes: PLB2 [YMR006C]

462. LPE phospholipase B (16:1), cell envelope (r_3055), EC 3.1.1.5
   H2O + 1-acylglycerophosphoethanolamine (16:1) → H+ + palmitoleate + sn-glycero-3-phosphoethanolamine  (cell envelope)
   Genes: PLB2 [YMR006C]

463. PE phospholipase B (1-18:0, 2-16:1), cell envelope (r_3048), EC 3.1.1.5
   H2O + phosphatidylethanolamine (1-18:0, 2-16:1) → H+ + palmitoleate + 1-acylglycerophosphoethanolamine (18:0)  (cell envelope)
   Genes: PLB2 [YMR006C]

464. LPE phospholipase B (18:0), cell envelope (r_3056), EC 3.1.1.5
   H2O + 1-acylglycerophosphoethanolamine (18:0) → H+ + stearate + sn-glycero-3-phosphoethanolamine  (cell envelope)
   Genes: PLB2 [YMR006C]

465. PE phospholipase B (1-18:1, 2-16:1), cell envelope (r_3049), EC 3.1.1.5
   H2O + phosphatidylethanolamine (1-18:1, 2-16:1) → H+ + palmitoleate + 1-acylglycerophosphoethanolamine (18:1)  (cell envelope)
   Genes: PLB2 [YMR006C]

466. LPE phospholipase B (18:1), cell envelope (r_3057), EC 3.1.1.5
   H2O + 1-acylglycerophosphoethanolamine (18:1) → H+ + oleate + sn-glycero-3-phosphoethanolamine  (cell envelope)
   Genes: PLB2 [YMR006C]

467. PE phospholipase B (1-16:0, 2-18:1), cell envelope (r_3050), EC 3.1.1.5
   H2O + phosphatidylethanolamine (1-16:0, 2-18:1) → H+ + oleate + 1-acylglycerophosphoethanolamine (16:0)  (cell envelope)
   Genes: PLB2 [YMR006C]

468. PE phospholipase B (1-16:1, 2-18:1), cell envelope (r_3051), EC 3.1.1.5
   H2O + phosphatidylethanolamine (1-16:1, 2-18:1) → H+ + oleate + 1-acylglycerophosphoethanolamine (16:1)  (cell envelope)
   Genes: PLB2 [YMR006C]

469. PE phospholipase B (1-18:0, 2-18:1), cell envelope (r_3052), EC 3.1.1.5
   H2O + phosphatidylethanolamine (1-18:0, 2-18:1) → H+ + oleate + 1-acylglycerophosphoethanolamine (18:0)  (cell envelope)
   Genes: PLB2 [YMR006C]

470. PE phospholipase B (1-18:1, 2-18:1), cell envelope (r_3053), EC 3.1.1.5
   H2O + phosphatidylethanolamine (1-18:1, 2-18:1) → H+ + oleate + 1-acylglycerophosphoethanolamine (18:1)  (cell envelope)
   Genes: PLB2 [YMR006C]

471. PS phospholipase B (1-16:0, 2-16:1), cell envelope (r_3058), EC 3.1.1.5
   H2O + phosphatidyl-L-serine (1-16:0, 2-16:1) → H+ + palmitoleate + 1-acylglycerophosphoserine (16:0)  (cell envelope)
   Genes: PLB2 [YMR006C]

472. LPS phospholipase B (16:0), cell envelope (r_3066), EC 3.1.1.5
   H2O + 1-acylglycerophosphoserine (16:0) → H+ + palmitate + sn-glycero-3-phosphoserine  (cell envelope)
   Genes: PLB2 [YMR006C]

473. PS phospholipase B (1-16:1, 2-16:1), cell envelope (r_3059), EC 3.1.1.5
   H2O + phosphatidyl-L-serine (1-16:1, 2-16:1) → H+ + palmitoleate + 1-acylglycerophosphoserine (16:1)  (cell envelope)
   Genes: PLB2 [YMR006C]

474. LPS phospholipase B (16:1), cell envelope (r_3067), EC 3.1.1.5
   H2O + 1-acylglycerophosphoserine (16:1) → H+ + palmitoleate + sn-glycero-3-phosphoserine  (cell envelope)
   Genes: PLB2 [YMR006C]

475. PS phospholipase B (1-18:0, 2-16:1), cell envelope (r_3060), EC 3.1.1.5
   H2O + phosphatidyl-L-serine (1-18:0, 2-16:1) → H+ + palmitoleate + 1-acylglycerophosphoserine (18:0)  (cell envelope)
   Genes: PLB2 [YMR006C]

476. LPS phospholipase B (18:0), cell envelope (r_3068), EC 3.1.1.5
   H2O + 1-acylglycerophosphoserine (18:0) → H+ + stearate + sn-glycero-3-phosphoserine  (cell envelope)
   Genes: PLB2 [YMR006C]

477. PS phospholipase B (1-18:1, 2-16:1), cell envelope (r_3061), EC 3.1.1.5
   H2O + phosphatidyl-L-serine (1-18:1, 2-16:1) → H+ + palmitoleate + 1-acylglycerophosphoserine (18:1)  (cell envelope)
   Genes: PLB2 [YMR006C]

478. LPS phospholipase B (18:1), cell envelope (r_3069), EC 3.1.1.5
   H2O + 1-acylglycerophosphoserine (18:1) → H+ + oleate + sn-glycero-3-phosphoserine  (cell envelope)
   Genes: PLB2 [YMR006C]

479. PS phospholipase B (1-16:0, 2-18:1), cell envelope (r_3062), EC 3.1.1.5
   H2O + phosphatidyl-L-serine (1-16:0, 2-18:1) → H+ + oleate + 1-acylglycerophosphoserine (16:0)  (cell envelope)
   Genes: PLB2 [YMR006C]

480. PS phospholipase B (1-16:1, 2-18:1), cell envelope (r_3063), EC 3.1.1.5
   H2O + phosphatidyl-L-serine (1-16:1, 2-18:1) → H+ + oleate + 1-acylglycerophosphoserine (16:1)  (cell envelope)
   Genes: PLB2 [YMR006C]

481. PS phospholipase B (1-18:0, 2-18:1), cell envelope (r_3064), EC 3.1.1.5
   H2O + phosphatidyl-L-serine (1-18:0, 2-18:1) → H+ + oleate + 1-acylglycerophosphoserine (18:0)  (cell envelope)
   Genes: PLB2 [YMR006C]

482. PS phospholipase B (1-18:1, 2-18:1), cell envelope (r_3065), EC 3.1.1.5
   H2O + phosphatidyl-L-serine (1-18:1, 2-18:1) → H+ + oleate + 1-acylglycerophosphoserine (18:1)  (cell envelope)
   Genes: PLB2 [YMR006C]

483. PI phospholipase B (1-16:0, 2-16:1), cell envelope (r_3070), EC 3.1.1.5
   1-phosphatidyl-1D-myo-inositol (1-16:0, 2-16:1) + H2O → H+ + palmitoleate + 1-acylglycerophosphoinositol (16:0)  (cell envelope)
   Genes: PLB2 [YMR006C]

484. LPI phospholipase B (16:0), cell envelope (r_3078), EC 3.1.1.5
   H2O + 1-acylglycerophosphoinositol (16:0) → H+ + palmitate + 1-(sn-glycero-3-phospho)-1D-myo-inositol  (cell envelope)
   Genes: PLB2 [YMR006C]

485. PI phospholipase B (1-16:1, 2-16:1), cell envelope (r_3071), EC 3.1.1.5
   1-phosphatidyl-1D-myo-inositol (1-16:1, 2-16:1) + H2O → H+ + palmitoleate + 1-acylglycerophosphoinositol (16:1)  (cell envelope)
   Genes: PLB2 [YMR006C]

486. LPI phospholipase B (16:1), cell envelope (r_3079), EC 3.1.1.5
   H2O + 1-acylglycerophosphoinositol (16:1) → H+ + palmitoleate + 1-(sn-glycero-3-phospho)-1D-myo-inositol  (cell envelope)
   Genes: PLB2 [YMR006C]

487. PI phospholipase B (1-18:0, 2-16:1), cell envelope (r_3072), EC 3.1.1.5
   1-phosphatidyl-1D-myo-inositol (1-18:0, 2-16:1) + H2O → H+ + palmitoleate + 1-acylglycerophosphoinositol (18:0)  (cell envelope)
   Genes: PLB2 [YMR006C]

488. LPI phospholipase B (18:0), cell envelope (r_3080), EC 3.1.1.5
   H2O + 1-acylglycerophosphoinositol (18:0) → H+ + stearate + 1-(sn-glycero-3-phospho)-1D-myo-inositol  (cell envelope)
   Genes: PLB2 [YMR006C]

489. PI phospholipase B (1-18:1, 2-16:1), cell envelope (r_3073), EC 3.1.1.5
   1-phosphatidyl-1D-myo-inositol (1-18:1, 2-16:1) + H2O → H+ + palmitoleate + 1-acylglycerophosphoinositol (18:1)  (cell envelope)
   Genes: PLB2 [YMR006C]

490. LPI phospholipase B (18:1), cell envelope (r_3081), EC 3.1.1.5
   H2O + 1-acylglycerophosphoinositol (18:1) → H+ + oleate + 1-(sn-glycero-3-phospho)-1D-myo-inositol  (cell envelope)
   Genes: PLB2 [YMR006C]

491. PI phospholipase B (1-16:0, 2-18:1), cell envelope (r_3074), EC 3.1.1.5
   1-phosphatidyl-1D-myo-inositol (1-16:0, 2-18:1) + H2O → H+ + oleate + 1-acylglycerophosphoinositol (16:0)  (cell envelope)
   Genes: PLB2 [YMR006C]

492. PI phospholipase B (1-16:1, 2-18:1), cell envelope (r_3075), EC 3.1.1.5
   1-phosphatidyl-1D-myo-inositol (1-16:1, 2-18:1) + H2O → H+ + oleate + 1-acylglycerophosphoinositol (16:1)  (cell envelope)
   Genes: PLB2 [YMR006C]

493. PI phospholipase B (1-18:0, 2-18:1), cell envelope (r_3076), EC 3.1.1.5
   1-phosphatidyl-1D-myo-inositol (1-18:0, 2-18:1) + H2O → H+ + oleate + 1-acylglycerophosphoinositol (18:0)  (cell envelope)
   Genes: PLB2 [YMR006C]

494. PI phospholipase B (1-18:1, 2-18:1), cell envelope (r_3077), EC 3.1.1.5
   1-phosphatidyl-1D-myo-inositol (1-18:1, 2-18:1) + H2O → H+ + oleate + 1-acylglycerophosphoinositol (18:1)  (cell envelope)
   Genes: PLB2 [YMR006C]

495. PC phospholipase D (1-16:0, 2-16:1), cell envelope (r_3104), EC 3.1.4.4
   phosphatidylcholine (1-16:0, 2-16:1) + H2O → choline + H+ + phosphatidate (1-16:0, 2-16:1)  (cell envelope)
   Genes: SPO14 [YKR031C]

496. PC phospholipase D (1-16:1, 2-16:1), cell envelope (r_3105), EC 3.1.4.4
   H2O + phosphatidylcholine (1-16:1, 2-16:1) → choline + H+ + phosphatidate (1-16:1, 2-16:1)  (cell envelope)
   Genes: SPO14 [YKR031C]

497. PC phospholipase D (1-18:0, 2-16:1), cell envelope (r_3106), EC 3.1.4.4
   H2O + phosphatidylcholine (1-18:0, 2-16:1) → choline + H+ + phosphatidate (1-18:0, 2-16:1)  (cell envelope)
   Genes: SPO14 [YKR031C]

498. PC phospholipase D (1-18:1, 2-16:1), cell envelope (r_3107), EC 3.1.4.4
   H2O + phosphatidylcholine (1-18:1, 2-16:1) → choline + H+ + phosphatidate (1-18:1, 2-16:1)  (cell envelope)
   Genes: SPO14 [YKR031C]

499. PC phospholipase D (1-16:0, 2-18:1), cell envelope (r_3108), EC 3.1.4.4
   H2O + phosphatidylcholine (1-16:0, 2-18:1) → choline + H+ + phosphatidate (1-16:0, 2-18:1)  (cell envelope)
   Genes: SPO14 [YKR031C]

500. PC phospholipase D (1-16:1, 2-18:1), cell envelope (r_3109), EC 3.1.4.4
   H2O + phosphatidylcholine (1-16:1, 2-18:1) → choline + H+ + phosphatidate (1-16:1, 2-18:1)  (cell envelope)
   Genes: SPO14 [YKR031C]

501. PC phospholipase D (1-18:0, 2-18:1), cell envelope (r_3110), EC 3.1.4.4
   H2O + phosphatidylcholine (1-18:0, 2-18:1) → choline + H+ + phosphatidate (1-18:0, 2-18:1)  (cell envelope)
   Genes: SPO14 [YKR031C]

502. PC phospholipase D (1-18:1, 2-18:1), cell envelope (r_3111), EC 3.1.4.4
   H2O + phosphatidylcholine (1-18:1, 2-18:1) → choline + H+ + phosphatidate (1-18:1, 2-18:1)  (cell envelope)
   Genes: SPO14 [YKR031C]

503. DGPP phosphatase (1-16:0, 2-16:1), vacuolar membrane (r_3224), EC 3.1.3.4, 3.1.3.81
   H2O + 1,2-diacylglycerol 3-diphosphate (1-16:0, 2-16:1) → phosphatidate (1-16:0, 2-16:1) + phosphate + H+  (vacuolar membrane)
   Genes: DPP1 [YDR284C]

504. PA phosphatase (1-16:0, 2-16:1), vacuolar membrane (r_2352), EC 3.1.3.4, 3.1.3.81
   phosphatidate (1-16:0, 2-16:1) + H2O → phosphate + diglyceride (1-16:0, 2-16:1)  (vacuolar membrane)
   Genes: DPP1 [YDR284C]

505. DGPP phosphatase (1-16:1, 2-16:1), vacuolar membrane (r_3225), EC 3.1.3.4, 3.1.3.81
   H2O + 1,2-diacylglycerol 3-diphosphate (1-16:1, 2-16:1) → phosphate + phosphatidate (1-16:1, 2-16:1) + H+  (vacuolar membrane)
   Genes: DPP1 [YDR284C]

506. PA phosphatase (1-16:1, 2-16:1), vacuolar membrane (r_2354), EC 3.1.3.4, 3.1.3.81
   H2O + phosphatidate (1-16:1, 2-16:1) → phosphate + diglyceride (1-16:1, 2-16:1)  (vacuolar membrane)
   Genes: DPP1 [YDR284C]

507. DGPP phosphatase (1-18:0, 2-16:1), vacuolar membrane (r_3226), EC 3.1.3.4, 3.1.3.81
   H2O + 1,2-diacylglycerol 3-diphosphate (1-18:0, 2-16:1) → phosphate + phosphatidate (1-18:0, 2-16:1) + H+  (vacuolar membrane)
   Genes: DPP1 [YDR284C]

508. PA phosphatase (1-18:0, 2-16:1), vacuolar membrane (r_2356), EC 3.1.3.4, 3.1.3.81
   H2O + phosphatidate (1-18:0, 2-16:1) → phosphate + diglyceride (1-18:0, 2-16:1)  (vacuolar membrane)
   Genes: DPP1 [YDR284C]

509. DGPP phosphatase (1-18:1, 2-16:1), vacuolar membrane (r_3227), EC 3.1.3.4, 3.1.3.81
   H2O + 1,2-diacylglycerol 3-diphosphate (1-18:1, 2-16:1) → phosphate + phosphatidate (1-18:1, 2-16:1) + H+  (vacuolar membrane)
   Genes: DPP1 [YDR284C]

510. PA phosphatase (1-18:1, 2-16:1), vacuolar membrane (r_2358), EC 3.1.3.4, 3.1.3.81
   H2O + phosphatidate (1-18:1, 2-16:1) → phosphate + diglyceride (1-18:1, 2-16:1)  (vacuolar membrane)
   Genes: DPP1 [YDR284C]

511. DGPP phosphatase (1-16:0, 2-18:1), vacuolar membrane (r_3228), EC 3.1.3.4, 3.1.3.81
   H2O + 1,2-diacylglycerol 3-diphosphate (1-16:0, 2-18:1) → phosphate + phosphatidate (1-16:0, 2-18:1) + H+  (vacuolar membrane)
   Genes: DPP1 [YDR284C]

512. PA phosphatase (1-16:0, 2-18:1), vacuolar membrane (r_2353), EC 3.1.3.4, 3.1.3.81
   H2O + phosphatidate (1-16:0, 2-18:1) → phosphate + diglyceride (1-16:0, 2-18:1)  (vacuolar membrane)
   Genes: DPP1 [YDR284C]

513. DGPP phosphatase (1-16:1, 2-18:1), vacuolar membrane (r_3229), EC 3.1.3.4, 3.1.3.81
   H2O + 1,2-diacylglycerol 3-diphosphate (1-16:1, 2-18:1) → phosphate + phosphatidate (1-16:1, 2-18:1) + H+  (vacuolar membrane)
   Genes: DPP1 [YDR284C]

514. PA phosphatase (1-16:1, 2-18:1), vacuolar membrane (r_2355), EC 3.1.3.4, 3.1.3.81
   H2O + phosphatidate (1-16:1, 2-18:1) → phosphate + diglyceride (1-16:1, 2-18:1)  (vacuolar membrane)
   Genes: DPP1 [YDR284C]

515. DGPP phosphatase (1-18:0, 2-18:1), vacuolar membrane (r_3230), EC 3.1.3.4, 3.1.3.81
   H2O + 1,2-diacylglycerol 3-diphosphate (1-18:0, 2-18:1) → phosphate + phosphatidate (1-18:0, 2-18:1) + H+  (vacuolar membrane)
   Genes: DPP1 [YDR284C]

516. PA phosphatase (1-18:0, 2-18:1), vacuolar membrane (r_2357), EC 3.1.3.4, 3.1.3.81
   H2O + phosphatidate (1-18:0, 2-18:1) → phosphate + diglyceride (1-18:0, 2-18:1)  (vacuolar membrane)
   Genes: DPP1 [YDR284C]

517. DGPP phosphatase (1-18:1, 2-18:1), vacuolar membrane (r_3231), EC 3.1.3.4, 3.1.3.81
   H2O + 1,2-diacylglycerol 3-diphosphate (1-18:1, 2-18:1) → phosphate + phosphatidate (1-18:1, 2-18:1) + H+  (vacuolar membrane)
   Genes: DPP1 [YDR284C]

518. PA phosphatase (1-18:1, 2-18:1), vacuolar membrane (r_2359), EC 3.1.3.4, 3.1.3.81
   H2O + phosphatidate (1-18:1, 2-18:1) → phosphate + diglyceride (1-18:1, 2-18:1)  (vacuolar membrane)
   Genes: DPP1 [YDR284C]

519. lysoPA phosphatase (16:0), vacuolar membrane (r_3244), EC 3.1.3.4, 3.1.3.81
   H2O + 1-acyl-sn-glycerol 3-phosphate (16:0) → phosphate + 1-monoglyceride (16:0)  (vacuolar membrane)
   Genes: DPP1 [YDR284C]

520. lysoPA phosphatase (16:1), vacuolar membrane (r_3245), EC 3.1.3.4, 3.1.3.81
   H2O + 1-acyl-sn-glycerol 3-phosphate (16:1) → phosphate + 1-monoglyceride (16:1)  (vacuolar membrane)
   Genes: DPP1 [YDR284C]

521. lysoPA phosphatase (18:0), vacuolar membrane (r_3246), EC 3.1.3.4, 3.1.3.81
   H2O + 1-acyl-sn-glycerol 3-phosphate (18:0) → phosphate + 1-monoglyceride (18:0)  (vacuolar membrane)
   Genes: DPP1 [YDR284C]

522. lysoPA phosphatase (18:1), vacuolar membrane (r_3247), EC 3.1.3.4, 3.1.3.81
   H2O + 1-acyl-sn-glycerol 3-phosphate (18:1) → phosphate + 1-monoglyceride (18:1)  (vacuolar membrane)
   Genes: DPP1 [YDR284C]

523. TAG lipase (1-16:0, 2-16:1, 3-16:0), lipid particle (r_3264), EC 3.1.1.-, 3.1.1.3
   triglyceride (1-16:0, 2-16:1, 3-16:0) + H2O → H+ + palmitate + diglyceride (1-16:0, 2-16:1)  (lipid particle)
   Genes: LDH1 [YBR204C] or TGL4 [YKR089C] or TGL3 [YMR313C] or ATG15 [YCR068W]

524. TAG lipase (1-16:0, 2-16:1, 3-16:1), lipid particle (r_3265), EC 3.1.1.-, 3.1.1.3
   triglyceride (1-16:0, 2-16:1, 3-16:1) + H2O → H+ + palmitoleate + diglyceride (1-16:0, 2-16:1)  (lipid particle)
   Genes: LDH1 [YBR204C] or TGL4 [YKR089C] or TGL3 [YMR313C]

525. TAG lipase (1-16:0, 2-16:1, 3-18:0), lipid particle (r_3266), EC 3.1.1.-, 3.1.1.3
   triglyceride (1-16:0, 2-16:1, 3-18:0) + H2O → H+ + stearate + diglyceride (1-16:0, 2-16:1)  (lipid particle)
   Genes: LDH1 [YBR204C] or TGL4 [YKR089C] or TGL3 [YMR313C]

526. TAG lipase (1-16:0, 2-16:1, 3-18:1), lipid particle (r_3267), EC 3.1.1.-, 3.1.1.3
   triglyceride (1-16:0, 2-16:1, 3-18:1) + H2O → H+ + oleate + diglyceride (1-16:0, 2-16:1)  (lipid particle)
   Genes: LDH1 [YBR204C] or TGL4 [YKR089C] or TGL3 [YMR313C]

527. TAG lipase (1-16:1, 2-16:1, 3-16:0), lipid particle (r_3268), EC 3.1.1.-, 3.1.1.3
   triglyceride (1-16:1, 2-16:1, 3-16:0) + H2O → H+ + palmitate + diglyceride (1-16:1, 2-16:1)  (lipid particle)
   Genes: LDH1 [YBR204C] or TGL4 [YKR089C] or TGL3 [YMR313C]

528. TAG lipase (1-16:1, 2-16:1, 3-16:1), lipid particle (r_3269), EC 3.1.1.-, 3.1.1.3
   triglyceride (1-16:1, 2-16:1, 3-16:1) + H2O → H+ + palmitoleate + diglyceride (1-16:1, 2-16:1)  (lipid particle)
   Genes: LDH1 [YBR204C] or TGL4 [YKR089C] or TGL3 [YMR313C]

529. TAG lipase (1-16:1, 2-16:1, 3-18:0), lipid particle (r_3270), EC 3.1.1.-, 3.1.1.3
   triglyceride (1-16:1, 2-16:1, 3-18:0) + H2O → H+ + stearate + diglyceride (1-16:1, 2-16:1)  (lipid particle)
   Genes: LDH1 [YBR204C] or TGL4 [YKR089C] or TGL3 [YMR313C]

530. TAG lipase (1-16:1, 2-16:1, 3-18:1), lipid particle (r_3271), EC 3.1.1.-, 3.1.1.3
   triglyceride (1-16:1, 2-16:1, 3-18:1) + H2O → H+ + oleate + diglyceride (1-16:1, 2-16:1)  (lipid particle)
   Genes: LDH1 [YBR204C] or TGL4 [YKR089C] or TGL3 [YMR313C]

531. TAG lipase (1-18:0, 2-16:1, 3-16:0), lipid particle (r_3272), EC 3.1.1.-, 3.1.1.3
   triglyceride (1-18:0, 2-16:1, 3-16:0) + H2O → H+ + palmitate + diglyceride (1-18:0, 2-16:1)  (lipid particle)
   Genes: LDH1 [YBR204C] or TGL4 [YKR089C] or TGL3 [YMR313C]

532. TAG lipase (1-18:0, 2-16:1, 3-16:1), lipid particle (r_3273), EC 3.1.1.-, 3.1.1.3
   triglyceride (1-18:0, 2-16:1, 3-16:1) + H2O → H+ + palmitoleate + diglyceride (1-18:0, 2-16:1)  (lipid particle)
   Genes: LDH1 [YBR204C] or TGL4 [YKR089C] or TGL3 [YMR313C]

533. TAG lipase (1-18:0, 2-16:1, 3-18:0), lipid particle (r_3274), EC 3.1.1.-, 3.1.1.3
   triglyceride (1-18:0, 2-16:1, 3-18:0) + H2O → H+ + stearate + diglyceride (1-18:0, 2-16:1)  (lipid particle)
   Genes: LDH1 [YBR204C] or TGL4 [YKR089C] or TGL3 [YMR313C]

534. TAG lipase (1-18:0, 2-16:1, 3-18:1), lipid particle (r_3275), EC 3.1.1.-, 3.1.1.3
   triglyceride (1-18:0, 2-16:1, 3-18:1) + H2O → H+ + oleate + diglyceride (1-18:0, 2-16:1)  (lipid particle)
   Genes: LDH1 [YBR204C] or TGL4 [YKR089C] or TGL3 [YMR313C]

535. TAG lipase (1-18:1, 2-16:1, 3-16:0), lipid particle (r_3276), EC 3.1.1.-, 3.1.1.3
   triglyceride (1-18:1, 2-16:1, 3-16:0) + H2O → H+ + palmitate + diglyceride (1-18:1, 2-16:1)  (lipid particle)
   Genes: LDH1 [YBR204C] or TGL4 [YKR089C] or TGL3 [YMR313C]

536. TAG lipase (1-18:1, 2-16:1, 3-16:1), lipid particle (r_3277), EC 3.1.1.-, 3.1.1.3
   triglyceride (1-18:1, 2-16:1, 3-16:1) + H2O → H+ + palmitoleate + diglyceride (1-18:1, 2-16:1)  (lipid particle)
   Genes: LDH1 [YBR204C] or TGL4 [YKR089C] or TGL3 [YMR313C]

537. TAG lipase (1-18:1, 2-16:1, 3-18:0), lipid particle (r_3278), EC 3.1.1.-, 3.1.1.3
   triglyceride (1-18:1, 2-16:1, 3-18:0) + H2O → H+ + stearate + diglyceride (1-18:1, 2-16:1)  (lipid particle)
   Genes: LDH1 [YBR204C] or TGL4 [YKR089C] or TGL3 [YMR313C]

538. TAG lipase (1-18:1, 2-16:1, 3-18:1), lipid particle (r_3279), EC 3.1.1.-, 3.1.1.3
   triglyceride (1-18:1, 2-16:1, 3-18:1) + H2O → H+ + oleate + diglyceride (1-18:1, 2-16:1)  (lipid particle)
   Genes: LDH1 [YBR204C] or TGL4 [YKR089C] or TGL3 [YMR313C]

539. TAG lipase (1-16:0, 2-18:1, 3-16:0), lipid particle (r_3280), EC 3.1.1.-, 3.1.1.3
   triglyceride (1-16:0, 2-18:1, 3-16:0) + H2O → H+ + palmitate + diglyceride (1-16:0, 2-18:1)  (lipid particle)
   Genes: LDH1 [YBR204C] or TGL4 [YKR089C] or TGL3 [YMR313C]

540. TAG lipase (1-16:0, 2-18:1, 3-16:1), lipid particle (r_3281), EC 3.1.1.-, 3.1.1.3
   triglyceride (1-16:0, 2-18:1, 3-16:1) + H2O → H+ + palmitoleate + diglyceride (1-16:0, 2-18:1)  (lipid particle)
   Genes: LDH1 [YBR204C] or TGL4 [YKR089C] or TGL3 [YMR313C]

541. TAG lipase (1-16:0, 2-18:1, 3-18:0), lipid particle (r_3282), EC 3.1.1.-, 3.1.1.3
   triglyceride (1-16:0, 2-18:1, 3-18:0) + H2O → H+ + stearate + diglyceride (1-16:0, 2-18:1)  (lipid particle)
   Genes: LDH1 [YBR204C] or TGL4 [YKR089C] or TGL3 [YMR313C]

542. TAG lipase (1-16:0, 2-18:1, 3-18:1), lipid particle (r_3283), EC 3.1.1.-, 3.1.1.3
   triglyceride (1-16:0, 2-18:1, 3-18:1) + H2O → H+ + oleate + diglyceride (1-16:0, 2-18:1)  (lipid particle)
   Genes: LDH1 [YBR204C] or TGL4 [YKR089C] or TGL3 [YMR313C]

543. TAG lipase (1-16:1, 2-18:1, 3-16:0), lipid particle (r_3284), EC 3.1.1.-, 3.1.1.3
   triglyceride (1-16:1, 2-18:1, 3-16:0) + H2O → H+ + palmitate + diglyceride (1-16:1, 2-18:1)  (lipid particle)
   Genes: LDH1 [YBR204C] or TGL4 [YKR089C] or TGL3 [YMR313C]

544. TAG lipase (1-16:1, 2-18:1, 3-16:1), lipid particle (r_3285), EC 3.1.1.-, 3.1.1.3
   triglyceride (1-16:1, 2-18:1, 3-16:1) + H2O → H+ + palmitoleate + diglyceride (1-16:1, 2-18:1)  (lipid particle)
   Genes: LDH1 [YBR204C] or TGL4 [YKR089C] or TGL3 [YMR313C]

545. TAG lipase (1-16:1, 2-18:1, 3-18:0), lipid particle (r_3286), EC 3.1.1.-, 3.1.1.3
   triglyceride (1-16:1, 2-18:1, 3-18:0) + H2O → H+ + stearate + diglyceride (1-16:1, 2-18:1)  (lipid particle)
   Genes: LDH1 [YBR204C] or TGL4 [YKR089C] or TGL3 [YMR313C]

546. TAG lipase (1-16:1, 2-18:1, 3-18:1), lipid particle (r_3287), EC 3.1.1.-, 3.1.1.3
   triglyceride (1-16:1, 2-18:1, 3-18:1) + H2O → H+ + oleate + diglyceride (1-16:1, 2-18:1)  (lipid particle)
   Genes: LDH1 [YBR204C] or TGL4 [YKR089C] or TGL3 [YMR313C]

547. TAG lipase (1-18:0, 2-18:1, 3-16:0), lipid particle (r_3288), EC 3.1.1.-, 3.1.1.3
   triglyceride (1-18:0, 2-18:1, 3-16:0) + H2O → H+ + palmitate + diglyceride (1-18:0, 2-18:1)  (lipid particle)
   Genes: LDH1 [YBR204C] or TGL4 [YKR089C] or TGL3 [YMR313C]

548. TAG lipase (1-18:0, 2-18:1, 3-16:1), lipid particle (r_3289), EC 3.1.1.-, 3.1.1.3
   triglyceride (1-18:0, 2-18:1, 3-16:1) + H2O → H+ + palmitoleate + diglyceride (1-18:0, 2-18:1)  (lipid particle)
   Genes: LDH1 [YBR204C] or TGL4 [YKR089C] or TGL3 [YMR313C]

549. TAG lipase (1-18:0, 2-18:1, 3-18:0), lipid particle (r_3290), EC 3.1.1.-, 3.1.1.3
   triglyceride (1-18:0, 2-18:1, 3-18:0) + H2O → H+ + stearate + diglyceride (1-18:0, 2-18:1)  (lipid particle)
   Genes: LDH1 [YBR204C] or TGL4 [YKR089C] or TGL3 [YMR313C]

550. TAG lipase (1-18:0, 2-18:1, 3-18:1), lipid particle (r_3291), EC 3.1.1.-, 3.1.1.3
   triglyceride (1-18:0, 2-18:1, 3-18:1) + H2O → H+ + oleate + diglyceride (1-18:0, 2-18:1)  (lipid particle)
   Genes: LDH1 [YBR204C] or TGL4 [YKR089C] or TGL3 [YMR313C]

551. TAG lipase (1-18:1, 2-18:1, 3-16:0), lipid particle (r_3292), EC 3.1.1.-, 3.1.1.3
   triglyceride (1-18:1, 2-18:1, 3-16:0) + H2O → H+ + palmitate + diglyceride (1-18:1, 2-18:1)  (lipid particle)
   Genes: LDH1 [YBR204C] or TGL4 [YKR089C] or TGL3 [YMR313C]

552. TAG lipase (1-18:1, 2-18:1, 3-16:1), lipid particle (r_3293), EC 3.1.1.-, 3.1.1.3
   triglyceride (1-18:1, 2-18:1, 3-16:1) + H2O → H+ + palmitoleate + diglyceride (1-18:1, 2-18:1)  (lipid particle)
   Genes: LDH1 [YBR204C] or TGL4 [YKR089C] or TGL3 [YMR313C]

553. TAG lipase (1-18:1, 2-18:1, 3-18:0), lipid particle (r_3294), EC 3.1.1.-, 3.1.1.3
   triglyceride (1-18:1, 2-18:1, 3-18:0) + H2O → H+ + stearate + diglyceride (1-18:1, 2-18:1)  (lipid particle)
   Genes: LDH1 [YBR204C] or TGL4 [YKR089C] or TGL3 [YMR313C]

554. TAG lipase (1-18:1, 2-18:1, 3-18:1), lipid particle (r_3295), EC 3.1.1.-, 3.1.1.3
   triglyceride (1-18:1, 2-18:1, 3-18:1) + H2O → H+ + oleate + diglyceride (1-18:1, 2-18:1)  (lipid particle)
   Genes: LDH1 [YBR204C] or TGL4 [YKR089C] or TGL3 [YMR313C]

555. PC phospholipase A2 (1-16:0, 2-16:1), lipid particle (r_3316), EC 3.1.1.3
   H2O + phosphatidylcholine (1-16:0, 2-16:1) → H+ + palmitoleate + 1-acylglycerophosphocholine (16:0)  (lipid particle)
   Genes: TGL4 [YKR089C]

556. PC phospholipase A2 (1-16:1, 2-16:1), lipid particle (r_3317), EC 3.1.1.3
   H2O + phosphatidylcholine (1-16:1, 2-16:1) → H+ + palmitoleate + 1-acylglycerophosphocholine (16:1)  (lipid particle)
   Genes: TGL4 [YKR089C]

557. PC phospholipase A2 (1-18:0, 2-16:1), lipid particle (r_3318), EC 3.1.1.3
   H2O + phosphatidylcholine (1-18:0, 2-16:1) → H+ + palmitoleate + 1-acylglycerophosphocholine (18:0)  (lipid particle)
   Genes: TGL4 [YKR089C]

558. PC phospholipase A2 (1-18:1, 2-16:1), lipid particle (r_3319), EC 3.1.1.3
   H2O + phosphatidylcholine (1-18:1, 2-16:1) → H+ + palmitoleate + 1-acylglycerophosphocholine (18:1)  (lipid particle)
   Genes: TGL4 [YKR089C]

559. PC phospholipase A2 (1-16:0, 2-18:1), lipid particle (r_3320), EC 3.1.1.3
   H2O + phosphatidylcholine (1-16:0, 2-18:1) → H+ + oleate + 1-acylglycerophosphocholine (16:0)  (lipid particle)
   Genes: TGL4 [YKR089C]

560. PC phospholipase A2 (1-16:1, 2-18:1), lipid particle (r_3321), EC 3.1.1.3
   H2O + phosphatidylcholine (1-16:1, 2-18:1) → H+ + oleate + 1-acylglycerophosphocholine (16:1)  (lipid particle)
   Genes: TGL4 [YKR089C]

561. PC phospholipase A2 (1-18:0, 2-18:1), lipid particle (r_3322), EC 3.1.1.3
   H2O + phosphatidylcholine (1-18:0, 2-18:1) → H+ + oleate + 1-acylglycerophosphocholine (18:0)  (lipid particle)
   Genes: TGL4 [YKR089C]

562. PC phospholipase A2 (1-18:1, 2-18:1), lipid particle (r_3323), EC 3.1.1.3
   H2O + phosphatidylcholine (1-18:1, 2-18:1) → H+ + oleate + 1-acylglycerophosphocholine (18:1)  (lipid particle)
   Genes: TGL4 [YKR089C]

563. PE phospholipase A2 (1-16:0, 2-16:1), lipid particle (r_3324), EC 3.1.1.3
   H2O + phosphatidylethanolamine (1-16:0, 2-16:1) → H+ + palmitoleate + 1-acylglycerophosphoethanolamine (16:0)  (lipid particle)
   Genes: TGL4 [YKR089C]

564. PE phospholipase A2 (1-16:1, 2-16:1), lipid particle (r_3325), EC 3.1.1.3
   H2O + phosphatidylethanolamine (1-16:1, 2-16:1) → H+ + palmitoleate + 1-acylglycerophosphoethanolamine (16:1)  (lipid particle)
   Genes: TGL4 [YKR089C]

565. PE phospholipase A2 (1-18:0, 2-16:1), lipid particle (r_3326), EC 3.1.1.3
   H2O + phosphatidylethanolamine (1-18:0, 2-16:1) → H+ + palmitoleate + 1-acylglycerophosphoethanolamine (18:0)  (lipid particle)
   Genes: TGL4 [YKR089C]

566. PE phospholipase A2 (1-18:1, 2-16:1), lipid particle (r_3327), EC 3.1.1.3
   H2O + phosphatidylethanolamine (1-18:1, 2-16:1) → H+ + palmitoleate + 1-acylglycerophosphoethanolamine (18:1)  (lipid particle)
   Genes: TGL4 [YKR089C]

567. PE phospholipase A2 (1-16:0, 2-18:1), lipid particle (r_3328), EC 3.1.1.3
   H2O + phosphatidylethanolamine (1-16:0, 2-18:1) → H+ + oleate + 1-acylglycerophosphoethanolamine (16:0)  (lipid particle)
   Genes: TGL4 [YKR089C]

568. PE phospholipase A2 (1-16:1, 2-18:1), lipid particle (r_3329), EC 3.1.1.3
   H2O + phosphatidylethanolamine (1-16:1, 2-18:1) → H+ + oleate + 1-acylglycerophosphoethanolamine (16:1)  (lipid particle)
   Genes: TGL4 [YKR089C]

569. PE phospholipase A2 (1-18:0, 2-18:1), lipid particle (r_3330), EC 3.1.1.3
   H2O + phosphatidylethanolamine (1-18:0, 2-18:1) → H+ + oleate + 1-acylglycerophosphoethanolamine (18:0)  (lipid particle)
   Genes: TGL4 [YKR089C]

570. PE phospholipase A2 (1-18:1, 2-18:1), lipid particle (r_3331), EC 3.1.1.3
   H2O + phosphatidylethanolamine (1-18:1, 2-18:1) → H+ + oleate + 1-acylglycerophosphoethanolamine (18:1)  (lipid particle)
   Genes: TGL4 [YKR089C]

571. glycerol-3-phosphate dehydrogenase (fad) (r_0490), EC 1.1.5.3
   FAD + glycerol 3-phosphate → dihydroxyacetone phosphate + FADH2  (mitochondrion)
   Genes: GUT2 [YIL155C]

572. glycerol-3-phosphate dehydrogenase (NAD) (r_0492), EC 1.1.1.8
   dihydroxyacetone phosphate + H+ + NADH → glycerol 3-phosphate + NAD  (mitochondrion)
   Genes: GPD2 [YOL059W]